# RNA processing > RNA modification > acetylation > adaptor protein

Organism: Spirodela polyrhiza
Source: MapMan bin assignment (PLAZA 5.0)

Genes assigned to this bin (1):
- Spipo6G0034900

Identifier: 16.5.9.2
Parent bin: RNA processing > RNA modification > acetylation
